Selenocysteinyl-tRNA(Sec) biosynthesis in Terriglobus roseus DSM 18391

Class: Aminoacyl-tRNA biosynthesis. Proteins placed by automatic annotation (unreviewed entries).

Sub-pathway: L-seryl-tRNA(Sec) from L-serine and tRNA(Sec)
Step 1 of 1: serine--tRNA ligase (EC 6.1.1.11). Genes: serS (Terro_3417, I3ZK64)
  tRNA(Sec) + L-serine + ATP = L-seryl-tRNA(Sec) + AMP + diphosphate + H(+) [RHEA:42580]
  tRNA(Ser) + L-serine + ATP = L-seryl-tRNA(Ser) + AMP + diphosphate + H(+) [RHEA:12292]
